MapMan bin: Amino acid metabolism > biosynthesis > glutamate family > histidine > histidinol dehydrogenase
Species: Eragrostis curvula
Database: MapMan bin assignment (PLAZA 5.0)
Identifier: 4.1.1.2.9
Parent bin: Amino acid metabolism > biosynthesis > glutamate family > histidine

Genes assigned to this bin (2):
- EJB05_52236
- EJB05_56280
